A KEGG organism pathway
Organism: Microbacterium proteolyticum (Prokaryotes > Bacteria > Actinomycetota > Microbacterium)
Derived from the reference map by orthology, which does not show that the pathway is active here.
Only part of this genome's gene assignments is listed here.

Reactions:
* 3-Vinylcatechol => 2-Hydroxy-6-oxoocta-2,4,7-trienoate. 3-Vinylcatechol + Oxygen <=> 2-Hydroxy-6-oxoocta-2,4,7-trienoate (R05404, EC 1.13.11.2). Catalysed by catechol 2,3-dioxygenase: AB0870_05865.
* Phenylacetaldehyde => Phenylacetic acid. Phenylacetaldehyde + NAD+ + H2O <=> Phenylacetic acid + NADH + H+ (R02536, EC 1.2.1.39). Catalysed by phenylacetaldehyde dehydrogenase: AB0870_02255.

The pathway described above: Styrene degradation - Microbacterium proteolyticum
KEGG pathway mprl00643
Class: Metabolism > Xenobiotics biodegradation and metabolism
